MapMan bin: Vesicle trafficking > exocytic trafficking > exocytosis regulation > Exocyst-associated SCD complex > component SCD2
Species: Vanilla planifolia
Database: MapMan bin assignment (PLAZA 5.0)
Identifier: 22.5.2.1.2
Parent bin: Vesicle trafficking > exocytic trafficking > exocytosis regulation > Exocyst-associated SCD complex

Genes assigned to this bin (3):
- HPP92_009737
- HPP92_011335
- HPP92_011741
